L-serine biosynthesis in Jeotgalibacillus salarius

Class: Amino-acid biosynthesis. Proteins placed by automatic annotation (unreviewed entries).

Sub-pathway: L-serine from 3-phospho-D-glycerate
Step 1 of 3: phosphoglycerate dehydrogenase (EC 1.1.1.95); 2-oxoglutarate reductase (EC 1.1.1.399). Genes: E2626_01745 (A0A4Y8LM06)
  (2R)-3-phosphoglycerate + NAD(+) = 3-phosphooxypyruvate + NADH + H(+) [RHEA:12641]
  (R)-2-hydroxyglutarate + NAD(+) = 2-oxoglutarate + NADH + H(+) [RHEA:49612]
Step 2 of 3: phosphoserine transaminase (EC 2.6.1.52). Genes: serC (E2626_01750, A0A4Y8LNA4)
  O-phospho-L-serine + 2-oxoglutarate = 3-phosphooxypyruvate + L-glutamate [RHEA:14329]
  4-(phosphooxy)-L-threonine + 2-oxoglutarate = (R)-3-hydroxy-2-oxo-4-phosphooxybutanoate + L-glutamate [RHEA:16573]
